# RNA biosynthesis > organelle machinery > RNA polymerase activities

Organism: Digitaria exilis
Source: MapMan bin assignment (PLAZA 5.0)

RNA biosynthesis > organelle machinery > RNA polymerase activities > nuclear-encoded organellar RNA polymerase (NEP) (6):
DexiUA01G0011050, DexiUA01G0015980, Dexi2B01G0012380, Dexi4B01G0018800, Dexi4A01G0019320, Dexi2B01G0012370

RNA biosynthesis > organelle machinery > RNA polymerase activities > plastid-encoded RNA polymerase (PEP) complex (35):
- Dexi1B01G0029270
- Dexi3A01G0000560
- Dexi3A01G0015060
- Dexi3B01G0000690
- Dexi3B01G0015290
- Dexi4A01G0002940
- Dexi5A01G0028230
- Dexi5A01G0035740
- Dexi5A01G0038710
- Dexi5B01G0028460
- Dexi5B01G0035730
- Dexi5B01G0038470
- Dexi6A01G0009880
- Dexi6A01G0012190
- Dexi6B01G0008780
- Dexi6B01G0010420
- Dexi7A01G0012510
- Dexi7A01G0017720
- Dexi7A01G0021620
- Dexi7B01G0013220
- Dexi7B01G0018350
- Dexi7B01G0022310
- Dexi8A01G0000630
- Dexi8B01G0000580
- Dexi9A01G0002810
- Dexi9A01G0002940
- Dexi9A01G0016660
- Dexi9A01G0021530
- Dexi9A01G0029580
- Dexi9B01G0002530
- Dexi9B01G0002660
- Dexi9B01G0011580
- Dexi9B01G0028460
- DexiUA01G0004820
- DexiUA01G0022790

Identifier: 15.6.1
Parent bin: RNA biosynthesis > organelle machinery
Child terms with annotated genes: RNA biosynthesis > organelle machinery > RNA polymerase activities > nuclear-encoded organellar RNA polymerase (NEP) (6); RNA biosynthesis > organelle machinery > RNA polymerase activities > plastid-encoded RNA polymerase (PEP) complex (35)
